Gluconeogenesis in Wenzhouxiangella sediminis

Class: Carbohydrate biosynthesis. Proteins placed by automatic annotation (unreviewed entries).

Member: phosphoenolpyruvate carboxykinase (GTP) (EC 4.1.1.32). Genes: pckG (DZC52_07750, A0A3E1K9D3)
  oxaloacetate + GTP = phosphoenolpyruvate + GDP + CO2 [RHEA:10388]
Member: pyruvate, water dikinase (EC 2.7.9.2). Genes: DZC52_02900 (A0A3E1KBH5)
  pyruvate + ATP + H2O = phosphoenolpyruvate + AMP + phosphate + 2 H(+) [RHEA:11364]
Member: glucose-6-phosphate isomerase (EC 5.3.1.9). Genes: pgi (DZC52_06015, A0A3E1K9V1)
  alpha-D-glucose 6-phosphate = beta-D-fructose 6-phosphate [RHEA:11816]
Member: triose-phosphate isomerase (EC 5.3.1.1). Genes: tpiA (DZC52_01270, A0A3E1KCH2)
  D-glyceraldehyde 3-phosphate = dihydroxyacetone phosphate [RHEA:18585]
